Organism: Zea mays
Source: MapMan bin assignment (MapMan store resource 537)

Genes assigned to this bin (1):
- LOC100277695 (DNA-(apurinic or apyrimidinic site) lyase)

MapMan bin: DNA damage response > base excision repair (BER) > apurinic/apyrimidinic (AP) endonuclease activities > AP-endonuclease (APE1)
Identifier: 14.5.10.1
Parent bin: DNA damage response > base excision repair (BER) > apurinic/apyrimidinic (AP) endonuclease activities
